Glucosinolate biosynthesis - Nymphaea colorata (blue-petal water lily)
KEGG pathway ncol00966
Organism: Nymphaea colorata (blue-petal water lily) (Eukaryotes > Plants > Basal angiosperms > Water-lily family)
Genes are placed on KEGG's reference pathway by orthology. The organism may not use every step.
Class: Metabolism > Biosynthesis of other secondary metabolites

Glucosinolates are biologically active secondary metabolites found in Brassicaceae (mustard family) and related families.These compounds are genetically variable within plant species and used as natural pesticides, such as against insect herbivores. All glucosinolates share a common structure consisting of a beta-thioglucose moiety, a sulfonated oxime moiety, and a variable aglycone side chain derived from an alpha-amino acid. Genes encoding glucosinolate biosynthetic enzymes have been identified in Arabidopsis thaliana by genetic polymorphisms and loss-of-function mutations. This map shows examples of side chain elongation in methionine-derived glucosinolates and the core pathway for biosynthesis of glucosinolates from amino acids.

Reactions:
  L-Leucine <=> 4-Methyl-2-oxopentanoate. L-Leucine + 2-Oxoglutarate <=> 4-Methyl-2-oxopentanoate + L-Glutamate (R01090, EC 2.6.1.42). Catalysed by branched-chain amino acid aminotransferase: 116261517, 116251584, 116260472.
  L-Valine <=> 3-Methyl-2-oxobutanoic acid. L-Valine + 2-Oxoglutarate <=> 3-Methyl-2-oxobutanoic acid + L-Glutamate (R01214, EC 2.6.1.42). Catalysed by branched-chain amino acid aminotransferase: 116261517, 116251584, 116260472.
  L-Isoleucine <=> (S)-3-Methyl-2-oxopentanoic acid. L-Isoleucine + 2-Oxoglutarate <=> (S)-3-Methyl-2-oxopentanoic acid + L-Glutamate (R02199, EC 2.6.1.42). Catalysed by branched-chain amino acid aminotransferase: 116261517, 116251584, 116260472.
  2-(2'-Methylthio)ethylmalic acid <=> 3-(2'-Methylthio)ethylmalic acid (R08620, EC 4.2.1.170). Catalysed by 3-isopropylmalate/(R)-2-methylmalate dehydratase large subunit: 116265712.
  2-Oxo-5-methylthiopentanoic acid <=> Homomethionine. 2-Oxo-5-methylthiopentanoic acid + L-Amino acid <=> Homomethionine + 2-Oxo acid (R08622, EC 2.6.1.-). Catalysed by branched-chain amino acid aminotransferase: 116261517, 116251584, 116260472.
  2-(3'-Methylthio)propylmalic acid <=> 3-(3'-Methylthio)propylmalic acid (R08624, EC 4.2.1.170). Catalysed by 3-isopropylmalate/(R)-2-methylmalate dehydratase large subunit: 116265712.
  2-Oxo-6-methylthiohexanoic acid <=> Dihomomethionine. 2-Oxo-6-methylthiohexanoic acid + L-Amino acid <=> Dihomomethionine + 2-Oxo acid (R08626, EC 2.6.1.-). Catalysed by branched-chain amino acid aminotransferase: 116261517, 116251584, 116260472.
  2-(4'-Methylthio)butylmalic acid <=> 3-(4'-Methylthio)butylmalic acid (R08628, EC 4.2.1.170). Catalysed by 3-isopropylmalate/(R)-2-methylmalate dehydratase large subunit: 116265712.
  2-(5'-Methylthio)pentylmalic acid <=> 3-(5'-Methylthio)pentylmalic acid (R08634, EC 4.2.1.170). Catalysed by 3-isopropylmalate/(R)-2-methylmalate dehydratase large subunit: 116265712.
  2-(6'-Methylthio)hexylmalic acid <=> 3-(6'-Methylthio)hexylmalic acid (R08641, EC 4.2.1.170). Catalysed by 3-isopropylmalate/(R)-2-methylmalate dehydratase large subunit: 116265712.
  2-(7'-Methylthio)heptylmalic acid <=> 3-(7'-Methylthio)heptylmalic acid (R08645, EC 4.2.1.170). Catalysed by 3-isopropylmalate/(R)-2-methylmalate dehydratase large subunit: 116265712.
  L-Phenylalanine => (E)-Phenylacetaldoxime. L-Phenylalanine + 2 Oxygen + 2 [Reduced NADPH---hemoprotein reductase] <=> (E)-Phenylacetaldoxime + 2 [Oxidized NADPH---hemoprotein reductase] + CO2 + 3 H2O (R09578, EC 1.14.14.40). Catalysed by phenylalanine N-monooxygenase: 116263110.
